Organism: Rosa multiflora
Source: RmultifloraCyc enzyme list, placed on PMN pathways by enzyme name (computationally predicted pathway/genome database)

Reactions in order:
1. H+ + L-serine => ethanolamine + CO2 (EC 4.1.1)
   no enzyme is linked to this step in the database
2. ethanolamine + ATP => H+ + O-phosphoethanolamine + ADP (EC 2.7.1.82)
   enzyme: ethanolamine kinase, encoded by RMU_SC0000279.1_G000036, RMU_SC0005510.1_G000010, RMU_SC0000869.1_G000001, RMU_SC0006835.1_G000001, RMU_SC0043133.1_G000001, RMU_SSC0000042.1_G000005, RMU_SSC0000413.1_G000002
3. S-adenosyl-L-methionine + O-phosphoethanolamine => H+ + S-adenosyl-L-homocysteine + N-methylethanolamine phosphate (EC 2.1.1.103)
   enzyme: phosphoethanolamine N-methyltransferase, encoded by RMU_SC0023299.1_G000001, RMU_SC0023300.1_G000001, RMU_SC0001208.1_G000086, RMU_SC0007724.1_G000003, RMU_SC0008931.1_G000001, RMU_SC0003877.1_G000004, RMU_SC0010235.1_G000004, RMU_SSC0000282.1_G000015
4. S-adenosyl-L-methionine + N-methylethanolamine phosphate => H+ + N-dimethylethanolamine phosphate + S-adenosyl-L-homocysteine (EC 2.1.1.103)
   no enzyme is linked to this step in the database
5. S-adenosyl-L-methionine + N-dimethylethanolamine phosphate => H+ + phosphocholine + S-adenosyl-L-homocysteine (EC 2.1.1.103)
   no enzyme is linked to this step in the database
6. phosphocholine + H2O => choline + phosphate (EC 3.1.3.75; location: periplasm (sensu Gram-negative Bacteria))
   enzyme: phosphocholine phosphatase, encoded by RMU_SC0002546.1_G000002, RMU_SC0002584.1_G000027
7. H+ + phosphocholine + CTP => CDP-choline + diphosphate (EC 2.7.7.15)
   enzyme: CTP:phosphocholine cytidylyltransferase, encoded by RMU_SC0007649.1_G000014, RMU_SC0002712.1_G000014
8. a 1,2-diacyl-sn-glycerol + CDP-choline => a phosphatidylcholine + CMP + H+ (EC 2.7.8.2)
   enzyme: diacylglycerol cholinephosphotransferase, encoded by RMU_SC0016627.1_G000001, RMU_SC0007889.1_G000002, RMU_SC0003130.1_G000021, RMU_SC0003835.1_G000021, RMU_SSC0000187.1_G000016
9. a phosphatidylcholine + H2O => a phosphatidate + choline + H+ (EC 3.1.4.4)
   enzyme: phosphatidylcholine cholineesterase, encoded by RMU_SC0016309.1_G000001, RMU_SC0000464.1_G000017, RMU_SC0001024.1_G000003, RMU_SC0001825.1_G000006, RMU_SC0001933.1_G000011, RMU_SC0039265.1_G000001, RMU_SC0002105.1_G000010, RMU_SC0002105.1_G000018, RMU_SC0002105.1_G000020, RMU_SC0007848.1_G000004, RMU_SC0042803.1_G000001, RMU_SC0002505.1_G000015, RMU_CO8053884.1_G000001, RMU_SC0002607.1_G000011, RMU_SC0008373.1_G000012, RMU_SC0002748.1_G000025, RMU_SC0002748.1_G000027, RMU_SC0002748.1_G000028, RMU_SC0002800.1_G000023, RMU_SC0009191.1_G000004, RMU_CO8241083.1_G000001, RMU_SC0009922.1_G000005, RMU_CO8287877.1_G000001, RMU_CO8311729.1_G000001, RMU_SC0004235.1_G000036, RMU_CO8319255.1_G000001, RMU_CO8364393.1_G000001, RMU_SC0012306.1_G000009, RMU_CO8398643.1_G000001, RMU_CO8400099.1_G000001, RMU_CO8413375.1_G000001, RMU_CO8414259.1_G000001, RMU_SC0013116.1_G000004, RMU_CO8436567.1_G000002, RMU_CO8446503.1_G000001, RMU_CO8452585.1_G000001
10. S-adenosyl-L-methionine + ethanolamine => H+ + N-monomethylethanolamine + S-adenosyl-L-homocysteine (EC 2.1.1)
11. S-adenosyl-L-methionine + N-monomethylethanolamine => H+ + N-dimethylethanolamine + S-adenosyl-L-homocysteine (EC 2.1.1)
12. S-adenosyl-L-methionine + N-dimethylethanolamine => H+ + choline + S-adenosyl-L-homocysteine (EC 2.1.1)

Genes (60): RMU_SC0000279.1_G000036, RMU_SC0005510.1_G000010, RMU_SC0000869.1_G000001, RMU_SC0006835.1_G000001, RMU_SC0043133.1_G000001, RMU_SSC0000042.1_G000005, RMU_SSC0000413.1_G000002, RMU_SC0023299.1_G000001, RMU_SC0023300.1_G000001, RMU_SC0001208.1_G000086, RMU_SC0007724.1_G000003, RMU_SC0008931.1_G000001, RMU_SC0003877.1_G000004, RMU_SC0010235.1_G000004, RMU_SSC0000282.1_G000015, RMU_SC0002546.1_G000002, RMU_SC0002584.1_G000027, RMU_SC0007649.1_G000014, RMU_SC0002712.1_G000014, RMU_SC0016627.1_G000001, RMU_SC0007889.1_G000002, RMU_SC0003130.1_G000021, RMU_SC0003835.1_G000021, RMU_SSC0000187.1_G000016, RMU_SC0016309.1_G000001, RMU_SC0000464.1_G000017, RMU_SC0001024.1_G000003, RMU_SC0001825.1_G000006, RMU_SC0001933.1_G000011, RMU_SC0039265.1_G000001, RMU_SC0002105.1_G000010, RMU_SC0002105.1_G000018, RMU_SC0002105.1_G000020, RMU_SC0007848.1_G000004, RMU_SC0042803.1_G000001, RMU_SC0002505.1_G000015, RMU_CO8053884.1_G000001, RMU_SC0002607.1_G000011, RMU_SC0008373.1_G000012, RMU_SC0002748.1_G000025, RMU_SC0002748.1_G000027, RMU_SC0002748.1_G000028, RMU_SC0002800.1_G000023, RMU_SC0009191.1_G000004, RMU_CO8241083.1_G000001, RMU_SC0009922.1_G000005, RMU_CO8287877.1_G000001, RMU_CO8311729.1_G000001, RMU_SC0004235.1_G000036, RMU_CO8319255.1_G000001, RMU_CO8364393.1_G000001, RMU_SC0012306.1_G000009, RMU_CO8398643.1_G000001, RMU_CO8400099.1_G000001, RMU_CO8413375.1_G000001, RMU_CO8414259.1_G000001, RMU_SC0013116.1_G000004, RMU_CO8436567.1_G000002, RMU_CO8446503.1_G000001, RMU_CO8452585.1_G000001

Pathway name: superpathway of choline biosynthesis

Identifier: PWY-4762
Pathway class: Fatty Acid and Lipid Biosynthesis
Sub-pathways: choline biosynthesis III; choline biosynthesis I
Evidence in the reference record: curator inference

Summary (from the reference record of this pathway):
Summary from MetaCyc: Choline is a fundamental metabolite in plants because of its contribution to the synthesis of the membrane phospholipid phosphatidylcholine, which accounts for 40 to 60% of lipids in non-plastid plant membranes [PMID 12215503]. Choline is also a precursor for the formation of glycine betaine (glycine betaine biosynthesis III (plants)) in certain plants such as spinach, where this osmoprotectant is accumulated and confers also tolerance to salinity, drought, and other environmental stresses. In addition choline has been recognized as an essential nutrient for humans [PMID 11481443]. The choline biosynthetic pathway enables plants to decouple choline synthesis from lipid metabolism (Kennedy pathway - triacylglycerol biosynthesis) and provides them with the metabolic flexibility to adapt to environmental conditions where large and variable amounts of choline are beneficial for survival [PMID 11461929]. The first step in choline biosynthesis is the direct decarboxylation of serine to ethanolamine [PMID 11461929], which is catalyzed by a serine decarboxylase unique to plants [PMID 14634155]. Ethanolamine is widely recognized as the entrance compound to choline biosynthesis. The synthesis of choline from ethanolamine may take place at three parallel pathways, where three consecutive N-methylation steps are carried out either on free-bases, phospho-bases [PMID 10799484], phosphatidyl-bases [PMID 11481443] or a mixture of the latter. The biosynthesis of choline appears to be regulated by a feedback response of phosphocholine inhibiting its own synthesis by decreasing N-methyltransferase (PEAMT) activities involved in the pathway [PMID 10799484]. The activity of PEAMT was considerably increased when plants were exposed to salt stress [PMID 10799484] [PMID 12232019], which is consistent with the high demand for choline as osmoprotectant precursor in such plants. The release of choline from the different pathway levels is species-specific. Phosphocholine can either be directly dephosphorylated to release choline as observed in spinach [PMID 12232019] or incorporated into phosphatidylcholine with the subsequent release of choline, as in tobacco [PMID 10806254].
